Organism: Kaistella treverensis. Proteins placed by automatic annotation (unreviewed entries).

Sub-pathway: IMP from 5-formamido-1-(5-phospho-D-ribosyl)imidazole-4-carboxamide
Step 1 of 1: IMP cyclohydrolase (EC 3.5.4.10); phosphoribosylaminoimidazolecarboxamide formyltransferase (EC 2.1.2.3). Genes: purH (SAMN05421638_0897, A0A1I3KMZ5)
  IMP + H2O = 5-formamido-1-(5-phospho-D-ribosyl)imidazole-4-carboxamide [RHEA:18445]
  (6R)-10-formyltetrahydrofolate + 5-amino-1-(5-phospho-beta-D-ribosyl)imidazole-4-carboxamide = 5-formamido-1-(5-phospho-D-ribosyl)imidazole-4-carboxamide + (6S)-5,6,7,8-tetrahydrofolate [RHEA:22192]

Sub-pathway: N(1)-(5-phospho-D-ribosyl)glycinamide from 5-phospho-alpha-D-ribose 1-diphosphate
Step 1 of 2: amidophosphoribosyltransferase (EC 2.4.2.14). Genes: purF (SAMN05421638_0788, A0A1I3KGD6)
  5-phospho-beta-D-ribosylamine + L-glutamate + diphosphate = 5-phospho-alpha-D-ribose 1-diphosphate + L-glutamine + H2O [RHEA:14905]
Step 2 of 2: phosphoribosylamine--glycine ligase (EC 6.3.4.13). Genes: purD (SAMN05421638_0896, A0A1I3KNF1)
  5-phospho-beta-D-ribosylamine + glycine + ATP = N(1)-(5-phospho-beta-D-ribosyl)glycinamide + ADP + phosphate + H(+) [RHEA:17453]

Sub-pathway: N(2)-formyl-N(1)-(5-phospho-D-ribosyl)glycinamide from N(1)-(5-phospho-D-ribosyl)glycinamide (10-formyl THF route)
Step 1 of 1: phosphoribosylglycinamide formyltransferase 1 (EC 2.1.2.2). Genes: purN (SAMN05421638_0898, A0A1I3KNJ9)
  N(1)-(5-phospho-beta-D-ribosyl)glycinamide + (6R)-10-formyltetrahydrofolate = N(2)-formyl-N(1)-(5-phospho-beta-D-ribosyl)glycinamide + (6S)-5,6,7,8-tetrahydrofolate + H(+) [RHEA:15053]

Sub-pathway: 5-amino-1-(5-phospho-D-ribosyl)imidazole from N(2)-formyl-N(1)-(5-phospho-D-ribosyl)glycinamide
Step 2 of 2: phosphoribosylformylglycinamidine cyclo-ligase (EC 6.3.3.1). Genes: purM (SAMN05421638_0899, A0A1I3KMM1)
  2-formamido-N(1)-(5-O-phospho-beta-D-ribosyl)acetamidine + ATP = 5-amino-1-(5-phospho-beta-D-ribosyl)imidazole + ADP + phosphate + H(+) [RHEA:23032]

Sub-pathway: 5-amino-1-(5-phospho-D-ribosyl)imidazole-4-carboxylate from 5-amino-1-(5-phospho-D-ribosyl)imidazole (N5-CAIR route)
Step 1 of 2: 5-(carboxyamino)imidazole ribonucleotide synthase (EC 6.3.4.18). Genes: purK (SAMN05421638_2247, A0A1I3NV54)
  5-amino-1-(5-phospho-beta-D-ribosyl)imidazole + hydrogencarbonate + ATP = 5-carboxyamino-1-(5-phospho-D-ribosyl)imidazole + ADP + phosphate + 2 H(+) [RHEA:19317]
Step 2 of 2: 5-(carboxyamino)imidazole ribonucleotide mutase (EC 5.4.99.18). Genes: purE (SAMN05421638_2242, A0A1I3NUV8)
  5-carboxyamino-1-(5-phospho-D-ribosyl)imidazole + H(+) = 5-amino-1-(5-phospho-D-ribosyl)imidazole-4-carboxylate [RHEA:13193]

Sub-pathway: 5-amino-1-(5-phospho-D-ribosyl)imidazole-4-carboxamide from 5-amino-1-(5-phospho-D-ribosyl)imidazole-4-carboxylate
Step 1 of 2: phosphoribosylaminoimidazolesuccinocarboxamide synthase (EC 6.3.2.6). Genes: purC (SAMN05421638_0789, A0A1I3KGA3)
  5-amino-1-(5-phospho-D-ribosyl)imidazole-4-carboxylate + L-aspartate + ATP = (2S)-2-[5-amino-1-(5-phospho-beta-D-ribosyl)imidazole-4-carboxamido]succinate + ADP + phosphate + 2 H(+) [RHEA:22628]
Step 2 of 2: adenylosuccinate lyase (EC 4.3.2.2). Genes: SAMN05421638_0793 (A0A1I3KGY8)
  (2S)-2-[5-amino-1-(5-phospho-beta-D-ribosyl)imidazole-4-carboxamido]succinate = 5-amino-1-(5-phospho-beta-D-ribosyl)imidazole-4-carboxamide + fumarate [RHEA:23920]
  N(6)-(1,2-dicarboxyethyl)-AMP = fumarate + AMP [RHEA:16853]

Pathway: IMP biosynthesis via de novo pathway (purine metabolism) in Kaistella treverensis.
